Chlorophyll biosynthesis in Sulfitobacter alexandrii

Class: Porphyrin-containing compound metabolism. Proteins placed by automatic annotation (unreviewed entries).

Member: magnesium-protoporphyrin IX monomethyl ester (oxidative) cyclase (EC 1.14.13.81). Genes: acsF (BOO69_19140, A0A1J0WMZ6)
  Mg-protoporphyrin IX 13-monomethyl ester + 3 NADPH + 3 O2 + 2 H(+) = 3,8-divinyl protochlorophyllide a + 3 NADP(+) + 5 H2O [RHEA:33235]
Member: 3,8-divinyl protochlorophyllide a 8-vinyl-reductase (NADPH) (EC 1.3.1.75). Genes: BOO69_04815 (A0A1J0WLZ4)
  protochlorophyllide a + NADP(+) = 3,8-divinyl protochlorophyllide a + NADPH + H(+) [RHEA:48884]
